MapMan bin: Chromatin organisation > post-translational histone modification > histone lysine methylation > class-I histone methyltransferase activities > PRC2 histone methylation complex > associated protein factors > chromatin-silencing modulator (BLI)
Species: Aquilegia oxysepala
Database: MapMan bin assignment (PLAZA 5.0)
Identifier: 12.3.3.2.1.2.3
Parent bin: Chromatin organisation > post-translational histone modification > histone lysine methylation > class-I histone methyltransferase activities > PRC2 histone methylation complex > associated protein factors

Genes assigned to this bin (1):
- Aqoxy1G00125
